ubiquinol-6 biosynthesis from 4-aminobenzoate (yeast) in Penicillium fuscoglaucum
Subsystem of Pfuscoglaucum (Penicillium-GEMs), a genome-scale metabolic model of Penicillium fuscoglaucum. It holds 5 reactions and 4 genes.
The model file names no subsystems; reactions are grouped by the subsystem or pathway that their identifiers have in BiGG, VMH, KEGG or MetaCyc, so a group may be only a fragment of its pathway.

1. p-aminobenzoate:hexaprenyldiphosphate heaxaprenyltransferase
   4-aminobenzoate + ALL-TRANS-HEXAPRENYL-DIPHOSPHATE_CCO-CYTOSOL => 3-hexaprenyl-4-aminobenzoate + diphosphate  (CCO-CYTOSOL)
   Genes: PfusFM041S011-5g02809

2. 3-h3exaprenyl-4-aminobenzoate hydroxylase
   oxygen + NADPH + H+ + 3-hexaprenyl-4-aminobenzoate => NADP+ + 3-hexaprenyl-4-amino-5-hydroxybenzoate + H2O  (CCO-CYTOSOL)
   Genes: PfusFM041S014-2g03297

3. no name RXN3O-54
   2-HEXAPRENYL-6-METHOXY-14-BENZOQUINOL_CCO-CYTOSOL + S-adenosyl-L-methionine => 2-HEXAPRENYL-3-METHYL-6-METHOXY-14-BENZ_CCO-CYTOSOL + S-adenosyl-L-homocysteine  (CCO-CYTOSOL)
   Genes: unknown gene

4. no name ENZRXN-14642
   NADPH + 2-HEXAPRENYL-3-METHYL-6-METHOXY-14-BENZ_CCO-CYTOSOL + oxygen => H2O + 2-HEXAPRENYL-3-METHYL-5-HYDROXY-6-METHOX_CCO-CYTOSOL + NADP+  (CCO-CYTOSOL)
   Genes: PfusFM041S018-1g03972

5. 3-demethylubiquinol-6 3-O-methyltransferase
   2-HEXAPRENYL-3-METHYL-5-HYDROXY-6-METHOX_CCO-CYTOSOL + S-adenosyl-L-methionine => S-adenosyl-L-homocysteine + UBIQUINOL-30_CCO-CYTOSOL + H+  (CCO-CYTOSOL)
   Genes: PfusFM041S013-3g03199